Organism: Hymenobacter perfusus. Proteins placed by automatic annotation (unreviewed entries).

Sub-pathway: pyridoxal 5'-phosphate from pyridoxine 5'-phosphate
Step 1 of 1: pyridoxal 5'-phosphate synthase (EC 1.4.3.5). Genes: pdxH (EI293_20160, A0A428JZH9)
  pyridoxine 5'-phosphate + O2 = pyridoxal 5'-phosphate + H2O2 [RHEA:15149]
  pyridoxamine 5'-phosphate + O2 + H2O = pyridoxal 5'-phosphate + H2O2 + NH4(+) [RHEA:15817]

Pathway: pyridoxal 5'-phosphate salvage (cofactor metabolism) in Hymenobacter perfusus.
